Propanoate metabolism - Fusarium venenatum
KEGG pathway fvn00640
Organism: Fusarium venenatum (Eukaryotes > Fungi > Ascomycetes > Sordariomycetes)
The steps and any description are KEGG's general ones. This genome's genes are matched to them by orthology.
Class: Metabolism > Carbohydrate metabolism

[Malonate semialdehyde pathway, propanoyl-CoA => acetyl-CoA (module M00013, complete in this genome)]
Step 1: Propanoyl-CoA <=> Propenoyl-CoA. Propanoyl-CoA + Oxygen <=> Propenoyl-CoA + Hydrogen peroxide (R12356, EC 1.3.3.6). Catalysed by acyl-CoA oxidase: FVRRES_02690.
Step 2: Propenoyl-CoA <=> 3-Hydroxypropionyl-CoA. 3-Hydroxypropionyl-CoA <=> Propenoyl-CoA + H2O (R03045, EC 4.2.1.17, 4.2.1.-). Catalysed by enoyl-CoA hydratase: FVRRES_06180, FVRRES_10777; multifunctional beta-oxidation protein: FVRRES_13073.
Step 3: 3-Hydroxypropionyl-CoA => 3-Hydroxypropanoate. 3-Hydroxypropanoate + CoA <=> 3-Hydroxypropionyl-CoA + H2O (R03158, EC 3.1.2.4). Catalysed by 3-hydroxyisobutyryl-CoA hydrolase: FVRRES_11780.
Step 4: 3-Hydroxypropanoate <=> 3-Oxopropanoate. 3-Hydroxypropanoate + NAD+ <=> 3-Oxopropanoate + NADH + H+ (R01608, EC 1.1.1.59). Catalysed by 3-hydroxyisobutyrate/3-hydroxypropionate dehydrogenase: FVRRES_04544, FVRRES_08081, FVRRES_08977.
Step 5: 3-Oxopropanoate => Acetyl-CoA. 3-Oxopropanoate + CoA + NAD+ <=> Acetyl-CoA + CO2 + NADH + H+ (R00705, EC 1.2.1.18, 1.2.1.27). Catalysed by malonate-semialdehyde dehydrogenase (acetylating) / methylmalonate-semialdehyde dehydrogenase: FVRRES_00660, FVRRES_02165. Alternatively: 3-Oxopropanoate + CoA + NADP+ <=> Acetyl-CoA + CO2 + NADPH + H+ (R00706, EC 1.2.1.18). Catalysed by malonate-semialdehyde dehydrogenase (acetylating) / methylmalonate-semialdehyde dehydrogenase: FVRRES_00660, FVRRES_02165.

[Further reactions]
- Oxaloacetate + Propanoyl-CoA <=> 2-Methylcitrate. 2-Methylcitrate + CoA <=> Propanoyl-CoA + Oxaloacetate + H2O (R00931, EC 2.3.3.5). Catalysed by 2-methylcitrate synthase: FVRRES_00304.
- 2-Methylcitrate => (Z)-But-2-ene-1,2,3-tricarboxylate. 2-Methylcitrate <=> (Z)-But-2-ene-1,2,3-tricarboxylate + H2O (R04424, EC 4.2.1.79). Catalysed by 2-methylcitrate dehydratase: FVRRES_05510.
- (2S,3R)-3-Hydroxybutane-1,2,3-tricarboxylate <=> Succinate. (2S,3R)-3-Hydroxybutane-1,2,3-tricarboxylate <=> Pyruvate + Succinate (R00409, EC 4.1.3.30). Catalysed by isocitrate/methylisocitrate lyase: FVRRES_00303, FVRRES_03293.
- Propanoyl-CoA <=> Propionyladenylate. Propionyladenylate + CoA <=> AMP + Propanoyl-CoA (R00926, EC 6.2.1.1, 6.2.1.17). Catalysed by acetyl-CoA synthetase: FVRRES_00478, FVRRES_02088; propionyl-CoA synthetase: FVRRES_03551.
- Propionyladenylate <=> Propanoate. ATP + Propanoate <=> Diphosphate + Propionyladenylate (R01354, EC 6.2.1.1, 6.2.1.17). Catalysed by acetyl-CoA synthetase: FVRRES_00478, FVRRES_02088; propionyl-CoA synthetase: FVRRES_03551.
- Thiamin diphosphate + 2-Oxobutanoate => 2-(alpha-Hydroxypropyl)thiamine diphosphate. 2-Oxobutanoate + Thiamin diphosphate <=> 2-(alpha-Hydroxypropyl)thiamine diphosphate + CO2 (R10996, EC 1.2.4.4). Catalysed by 2-oxoisovalerate dehydrogenase E1 component subunit alpha: FVRRES_13540; 2-oxoisovalerate dehydrogenase E1 component subunit beta: FVRRES_05245.
- 2-(alpha-Hydroxypropyl)thiamine diphosphate + Enzyme N6-(lipoyl)lysine <=> Enzyme N6-(S-propyldihydrolipoyl)lysine + Thiamin diphosphate (R10997, EC 1.2.4.4). Catalysed by 2-oxoisovalerate dehydrogenase E1 component subunit alpha: FVRRES_13540; 2-oxoisovalerate dehydrogenase E1 component subunit beta: FVRRES_05245.
- Enzyme N6-(S-propyldihydrolipoyl)lysine => Enzyme N6-(dihydrolipoyl)lysine + Propanoyl-CoA. Propanoyl-CoA + Enzyme N6-(dihydrolipoyl)lysine <=> CoA + Enzyme N6-(S-propyldihydrolipoyl)lysine (R10998, EC 2.3.1.168). Catalysed by 2-oxoisovalerate dehydrogenase E2 component (dihydrolipoyl transacylase): FVRRES_01282.
- Enzyme N6-(dihydrolipoyl)lysine => Enzyme N6-(lipoyl)lysine. Enzyme N6-(dihydrolipoyl)lysine + NAD+ <=> Enzyme N6-(lipoyl)lysine + NADH + H+ (R07618, EC 1.8.1.4). Catalysed by dihydrolipoyl dehydrogenase: FVRRES_12853.
- Propanoate <=> Propanoyl phosphate. ATP + Propanoate <=> ADP + Propanoyl phosphate (R01353, EC 2.7.2.1). Catalysed by acetate kinase: FVRRES_01588.
- beta-Alanine <=> 3-Oxopropanoate. beta-Alanine + 2-Oxoglutarate <=> 3-Oxopropanoate + L-Glutamate (R00908, EC 2.6.1.19). Catalysed by 4-aminobutyrate aminotransferase / (S)-3-amino-2-methylpropionate transaminase: FVRRES_08537, FVRRES_11488.
- Acetyl-CoA => Malonyl-CoA. ATP + Acetyl-CoA + HCO3- <=> ADP + Orthophosphate + Malonyl-CoA (R00742, EC 6.4.1.2). Catalysed by acetyl-CoA carboxylase / biotin carboxylase 1: FVRRES_11272.
- (S)-Methylmalonate semialdehyde => Propanoyl-CoA. (S)-Methylmalonate semialdehyde + CoA + NAD+ <=> Propanoyl-CoA + CO2 + NADH + H+ (R00935, EC 1.2.1.27). Catalysed by malonate-semialdehyde dehydrogenase (acetylating) / methylmalonate-semialdehyde dehydrogenase: FVRRES_00660, FVRRES_02165.
- Succinate <=> Succinyl-CoA. GTP + Succinate + CoA <=> GDP + Orthophosphate + Succinyl-CoA (R00432, EC 6.2.1.4). Catalysed by succinyl-CoA synthetase alpha subunit: FVRRES_02406, FVRRES_12743; succinyl-CoA synthetase beta subunit: FVRRES_10256, FVRRES_12746.
- 2-Hydroxybutanoic acid <=> 2-Oxobutanoate. 2-Hydroxybutanoic acid + NAD+ <=> 2-Oxobutanoate + NADH + H+ (R01000, EC 1.1.1.27). Catalysed by L-lactate dehydrogenase: FVRRES_12506.

[Modules complete in this genome]
- Malonate semialdehyde pathway, propanoyl-CoA => acetyl-CoA (M00013)
